Fatty Acid Degradation in Natronohydrobacter thiooxidans AH01
Subsystem of EMBL GEMs Natronohydrobacter thiooxidans AH01, a genome-scale metabolic model of Natronohydrobacter thiooxidans AH01. It holds 3 reactions and 5 genes.
The model file names no subsystems; reactions are grouped by the subsystem or pathway that their identifiers have in BiGG, VMH, KEGG or MetaCyc, so a group may be only a fragment of its pathway.

1. Acyl-CoA dehydrogenase (butanoyl-CoA) (ACOAD1), EC 1.3.99.2
   Crotonoyl-CoA + H+ + NADH => Butanoyl-CoA + NAD+  (cytosol)
   Genes: WP_071794925.1 or WP_071797845.1

2. Acyl-CoA dehydrogenase (hexanoyl-CoA) (ACOAD2), EC 1.3.1.44
   H+ + Trans-Hex-2-enoyl-CoA + NADH => Hexanoyl-CoA (n-C6:0CoA) + NAD+  (cytosol)
   Genes: WP_071794925.1 or WP_071796063.1 or WP_071797845.1

3. Fatty acid  CoA ligase  tetradecanoate (FACOAL140)
   ATP + CoA + Tetradecanoate (n-C14:0) => AMP + Diphosphate + Tetradecanoyl-CoA (n-C14:0CoA)  (cytosol)
   Genes: WP_071796595.1 or WP_071798835.1

Genes: WP_071794925.1, WP_071797845.1, WP_071796063.1, WP_071796595.1, WP_071798835.1